Organism: Blastopirellula retiformator. Proteins placed by automatic annotation (unreviewed entries).

Member: apolipoprotein N-acyltransferase (EC 2.3.1.269). Genes: lnt (Enr8_29320, A0A5C5V5S8)
  N-terminal S-1,2-diacyl-sn-glyceryl-L-cysteinyl-[lipoprotein] + a glycerophospholipid = N-acyl-S-1,2-diacyl-sn-glyceryl-L-cysteinyl-[lipoprotein] + a 2-acyl-sn-glycero-3-phospholipid + H(+) [RHEA:48228]

Pathway: lipoprotein biosynthesis (N-acyl transfer) (protein modification) in Blastopirellula retiformator.
